TRNA-queuosine biosynthesis in Marinomonas profundi

Class: tRNA modification. Proteins placed by automatic annotation (unreviewed entries).

Member: preQ1 synthase (EC 1.7.1.13). Genes: queF (HGG82_01420, A0A847QZ88)
  7-aminomethyl-7-carbaguanine + 2 NADP(+) = 7-cyano-7-carbaguanine + 2 NADPH + 3 H(+) [RHEA:13409]
Member: tRNA-guanosine(34) preQ1 transglycosylase (EC 2.4.2.29). Genes: tgt (HGG82_12580, A0A847RDX8)
  7-aminomethyl-7-carbaguanine + guanosine(34) in tRNA = 7-aminomethyl-7-carbaguanosine(34) in tRNA + guanine [RHEA:24104]
Member: S-adenosylmethionine:tRNA ribosyltransferase-isomerase (EC 2.4.99.17). Genes: queA (HGG82_12575, A0A847QZ05)
  7-aminomethyl-7-carbaguanosine(34) in tRNA + S-adenosyl-L-methionine = epoxyqueuosine(34) in tRNA + adenine + L-methionine + 2 H(+) [RHEA:32155]
Member: epoxyqueuosine reductase (EC 1.17.99.6). Genes: queG (HGG82_11130, A0A847RDA2)
  epoxyqueuosine(34) in tRNA + AH2 = queuosine(34) in tRNA + A + H2O [RHEA:32159]
